MapMan bin: Protein translocation > mitochondrion > inner mitochondrion membrane presequence-dependent insertion system > membrane insertase (Oxa1)
Species: Magnolia biondii
Database: MapMan bin assignment (PLAZA 5.0)
Identifier: 23.2.5.1
Parent bin: Protein translocation > mitochondrion > inner mitochondrion membrane presequence-dependent insertion system

Genes assigned to this bin (2):
- MBI06_g08461_MAGBIO
- MBI07_g23927_MAGBIO
